Organism: Solanum melongena
Source: PlantRegMap (part 3 of 3)
Method: promoter scan with the factor's binding motif, no further support

Genes with the motif in their promoter, continued:
Sme2.5_08062.1_g00002.1, Sme2.5_08062.1_g00003.1, Sme2.5_08079.1_g00001.1, Sme2.5_08080.1_g00001.1, Sme2.5_08082.1_g00001.1, Sme2.5_08087.1_g00003.1, Sme2.5_08089.1_g00003.1, Sme2.5_08094.1_g00004.1, Sme2.5_08099.1_g00002.1, Sme2.5_08103.1_g00003.1, Sme2.5_08105.1_g00008.1, Sme2.5_08106.1_g00004.1, Sme2.5_08108.1_g00003.1, Sme2.5_08124.1_g00001.1, Sme2.5_08129.1_g00003.1, Sme2.5_08134.1_g00003.1, Sme2.5_08139.1_g00002.1, Sme2.5_08165.1_g00002.1, Sme2.5_08194.1_g00001.1, Sme2.5_08211.1_g00005.1, Sme2.5_08211.1_g00006.1, Sme2.5_08214.1_g00001.1, Sme2.5_08220.1_g00003.1, Sme2.5_08224.1_g00001.1, Sme2.5_08242.1_g00001.1,
Sme2.5_08249.1_g00004.1, Sme2.5_08253.1_g00004.1, Sme2.5_08270.1_g00001.1, Sme2.5_08272.1_g00001.1, Sme2.5_08283.1_g00003.1, Sme2.5_08289.1_g00001.1, Sme2.5_08319.1_g00002.1, Sme2.5_08320.1_g00002.1, Sme2.5_08350.1_g00003.1, Sme2.5_08379.1_g00001.1, Sme2.5_08379.1_g00002.1, Sme2.5_08393.1_g00001.1, Sme2.5_08411.1_g00002.1, Sme2.5_08422.1_g00002.1, Sme2.5_08425.1_g00003.1, Sme2.5_08447.1_g00001.1, Sme2.5_08467.1_g00005.1, Sme2.5_08478.1_g00002.1, Sme2.5_08481.1_g00001.1, Sme2.5_08482.1_g00001.1, Sme2.5_08486.1_g00001.1, Sme2.5_08498.1_g00004.1, Sme2.5_08503.1_g00002.1, Sme2.5_08507.1_g00004.1, Sme2.5_08518.1_g00004.1,
Sme2.5_08525.1_g00002.1, Sme2.5_08525.1_g00003.1, Sme2.5_08529.1_g00001.1, Sme2.5_08541.1_g00001.1, Sme2.5_08543.1_g00001.1, Sme2.5_08548.1_g00001.1, Sme2.5_08551.1_g00002.1, Sme2.5_08578.1_g00002.1, Sme2.5_08579.1_g00003.1, Sme2.5_08617.1_g00002.1, Sme2.5_08662.1_g00002.1, Sme2.5_08667.1_g00004.1, Sme2.5_08679.1_g00001.1, Sme2.5_08692.1_g00002.1, Sme2.5_08706.1_g00003.1, Sme2.5_08710.1_g00002.1, Sme2.5_08718.1_g00002.1, Sme2.5_08757.1_g00003.1, Sme2.5_08780.1_g00001.1, Sme2.5_08782.1_g00002.1, Sme2.5_08791.1_g00003.1, Sme2.5_08807.1_g00001.1, Sme2.5_08812.1_g00001.1, Sme2.5_08819.1_g00001.1, Sme2.5_08823.1_g00003.1,
Sme2.5_08826.1_g00004.1, Sme2.5_08828.1_g00002.1, Sme2.5_08830.1_g00003.1, Sme2.5_08842.1_g00002.1, Sme2.5_08849.1_g00001.1, Sme2.5_08870.1_g00002.1, Sme2.5_08883.1_g00004.1, Sme2.5_08909.1_g00004.1, Sme2.5_08912.1_g00005.1, Sme2.5_08913.1_g00001.1, Sme2.5_08922.1_g00001.1, Sme2.5_08922.1_g00002.1, Sme2.5_08923.1_g00001.1, Sme2.5_08924.1_g00007.1, Sme2.5_08932.1_g00003.1, Sme2.5_08940.1_g00002.1, Sme2.5_08952.1_g00001.1, Sme2.5_08967.1_g00003.1, Sme2.5_08997.1_g00002.1, Sme2.5_09050.1_g00003.1, Sme2.5_09062.1_g00002.1, Sme2.5_09075.1_g00001.1, Sme2.5_09101.1_g00003.1, Sme2.5_09103.1_g00001.1, Sme2.5_09106.1_g00001.1,
Sme2.5_09118.1_g00004.1, Sme2.5_09122.1_g00001.1, Sme2.5_09131.1_g00005.1, Sme2.5_09133.1_g00003.1, Sme2.5_09143.1_g00003.1, Sme2.5_09156.1_g00002.1, Sme2.5_09171.1_g00001.1, Sme2.5_09173.1_g00001.1, Sme2.5_09177.1_g00001.1, Sme2.5_09181.1_g00003.1, Sme2.5_09186.1_g00001.1, Sme2.5_09219.1_g00001.1, Sme2.5_09236.1_g00001.1, Sme2.5_09250.1_g00002.1, Sme2.5_09257.1_g00002.1, Sme2.5_09288.1_g00003.1, Sme2.5_09296.1_g00001.1, Sme2.5_09306.1_g00001.1, Sme2.5_09310.1_g00002.1, Sme2.5_09314.1_g00001.1, Sme2.5_09320.1_g00004.1, Sme2.5_09333.1_g00002.1, Sme2.5_09338.1_g00001.1, Sme2.5_09343.1_g00004.1, Sme2.5_09350.1_g00001.1,
Sme2.5_09355.1_g00002.1, Sme2.5_09372.1_g00002.1, Sme2.5_09372.1_g00003.1, Sme2.5_09379.1_g00002.1, Sme2.5_09397.1_g00002.1, Sme2.5_09413.1_g00002.1, Sme2.5_09419.1_g00004.1, Sme2.5_09433.1_g00003.1, Sme2.5_09433.1_g00004.1, Sme2.5_09446.1_g00001.1, Sme2.5_09450.1_g00001.1, Sme2.5_09452.1_g00002.1, Sme2.5_09462.1_g00005.1, Sme2.5_09497.1_g00002.1, Sme2.5_09517.1_g00002.1, Sme2.5_09518.1_g00006.1, Sme2.5_09519.1_g00001.1, Sme2.5_09564.1_g00002.1, Sme2.5_09587.1_g00002.1, Sme2.5_09590.1_g00002.1, Sme2.5_09590.1_g00003.1, Sme2.5_09603.1_g00001.1, Sme2.5_09603.1_g00002.1, Sme2.5_09629.1_g00002.1, Sme2.5_09663.1_g00002.1,
Sme2.5_09678.1_g00001.1, Sme2.5_09702.1_g00002.1, Sme2.5_09714.1_g00002.1, Sme2.5_09741.1_g00002.1, Sme2.5_09751.1_g00003.1, Sme2.5_09760.1_g00001.1, Sme2.5_09762.1_g00001.1, Sme2.5_09771.1_g00003.1, Sme2.5_09781.1_g00001.1, Sme2.5_09787.1_g00002.1, Sme2.5_09793.1_g00001.1, Sme2.5_09798.1_g00002.1, Sme2.5_09810.1_g00003.1, Sme2.5_09849.1_g00003.1, Sme2.5_09858.1_g00002.1, Sme2.5_09860.1_g00001.1, Sme2.5_09864.1_g00001.1, Sme2.5_09866.1_g00001.1, Sme2.5_09871.1_g00001.1, Sme2.5_09874.1_g00001.1, Sme2.5_09874.1_g00002.1, Sme2.5_09901.1_g00003.1, Sme2.5_09940.1_g00001.1, Sme2.5_09945.1_g00002.1, Sme2.5_09961.1_g00001.1,
Sme2.5_09973.1_g00003.1, Sme2.5_09984.1_g00002.1, Sme2.5_10000.1_g00003.1, Sme2.5_10017.1_g00001.1, Sme2.5_10042.1_g00001.1, Sme2.5_10044.1_g00002.1, Sme2.5_10059.1_g00001.1, Sme2.5_10063.1_g00001.1, Sme2.5_10072.1_g00003.1, Sme2.5_10072.1_g00007.1, Sme2.5_10084.1_g00005.1, Sme2.5_10093.1_g00001.1, Sme2.5_10096.1_g00003.1, Sme2.5_10099.1_g00001.1, Sme2.5_10111.1_g00002.1, Sme2.5_10120.1_g00002.1, Sme2.5_10132.1_g00001.1, Sme2.5_10151.1_g00003.1, Sme2.5_10153.1_g00003.1, Sme2.5_10154.1_g00002.1, Sme2.5_10165.1_g00002.1, Sme2.5_10173.1_g00001.1, Sme2.5_10205.1_g00001.1, Sme2.5_10225.1_g00001.1, Sme2.5_10249.1_g00001.1,
Sme2.5_10258.1_g00002.1, Sme2.5_10258.1_g00003.1, Sme2.5_10300.1_g00002.1, Sme2.5_10320.1_g00006.1, Sme2.5_10325.1_g00001.1, Sme2.5_10386.1_g00001.1, Sme2.5_10391.1_g00001.1, Sme2.5_10391.1_g00002.1, Sme2.5_10391.1_g00003.1, Sme2.5_10391.1_g00004.1, Sme2.5_10391.1_g00005.1, Sme2.5_10428.1_g00003.1, Sme2.5_10431.1_g00001.1, Sme2.5_10431.1_g00002.1, Sme2.5_10460.1_g00003.1, Sme2.5_10514.1_g00002.1, Sme2.5_10525.1_g00004.1, Sme2.5_10525.1_g00005.1, Sme2.5_10554.1_g00002.1, Sme2.5_10561.1_g00005.1, Sme2.5_10566.1_g00002.1, Sme2.5_10599.1_g00002.1, Sme2.5_10624.1_g00002.1, Sme2.5_10633.1_g00002.1, Sme2.5_10668.1_g00002.1,
Sme2.5_10676.1_g00002.1, Sme2.5_10692.1_g00003.1, Sme2.5_10718.1_g00003.1, Sme2.5_10750.1_g00001.1, Sme2.5_10759.1_g00002.1, Sme2.5_10763.1_g00001.1, Sme2.5_10784.1_g00001.1, Sme2.5_10823.1_g00002.1, Sme2.5_10848.1_g00002.1, Sme2.5_10880.1_g00001.1, Sme2.5_10903.1_g00002.1, Sme2.5_10903.1_g00005.1, Sme2.5_10910.1_g00002.1, Sme2.5_10911.1_g00001.1, Sme2.5_10923.1_g00002.1, Sme2.5_10927.1_g00004.1, Sme2.5_10930.1_g00002.1, Sme2.5_10963.1_g00001.1, Sme2.5_10971.1_g00001.1, Sme2.5_10987.1_g00002.1, Sme2.5_10999.1_g00001.1, Sme2.5_11012.1_g00002.1, Sme2.5_11013.1_g00002.1, Sme2.5_11013.1_g00003.1, Sme2.5_11021.1_g00002.1,
Sme2.5_11025.1_g00002.1, Sme2.5_11047.1_g00003.1, Sme2.5_11075.1_g00004.1, Sme2.5_11095.1_g00001.1, Sme2.5_11105.1_g00001.1, Sme2.5_11116.1_g00002.1, Sme2.5_11116.1_g00003.1, Sme2.5_11116.1_g00004.1, Sme2.5_11120.1_g00001.1, Sme2.5_11123.1_g00002.1, Sme2.5_11134.1_g00001.1, Sme2.5_11147.1_g00003.1, Sme2.5_11153.1_g00002.1, Sme2.5_11174.1_g00004.1, Sme2.5_11209.1_g00002.1, Sme2.5_11228.1_g00001.1, Sme2.5_11228.1_g00002.1, Sme2.5_11232.1_g00002.1, Sme2.5_11250.1_g00001.1, Sme2.5_11255.1_g00001.1, Sme2.5_11261.1_g00001.1, Sme2.5_11278.1_g00001.1, Sme2.5_11339.1_g00003.1, Sme2.5_11342.1_g00001.1, Sme2.5_11346.1_g00002.1,
Sme2.5_11369.1_g00001.1, Sme2.5_11379.1_g00005.1, Sme2.5_11379.1_g00006.1, Sme2.5_11415.1_g00001.1, Sme2.5_11425.1_g00002.1, Sme2.5_11436.1_g00002.1, Sme2.5_11438.1_g00001.1, Sme2.5_11441.1_g00003.1, Sme2.5_11442.1_g00002.1, Sme2.5_11444.1_g00003.1, Sme2.5_11445.1_g00004.1, Sme2.5_11448.1_g00002.1, Sme2.5_11506.1_g00002.1, Sme2.5_11506.1_g00004.1, Sme2.5_11512.1_g00002.1, Sme2.5_11533.1_g00001.1, Sme2.5_11533.1_g00002.1, Sme2.5_11541.1_g00002.1, Sme2.5_11575.1_g00002.1, Sme2.5_11582.1_g00001.1, Sme2.5_11604.1_g00001.1, Sme2.5_11623.1_g00002.1, Sme2.5_11623.1_g00003.1, Sme2.5_11629.1_g00002.1, Sme2.5_11639.1_g00001.1,
Sme2.5_11657.1_g00001.1, Sme2.5_11657.1_g00002.1, Sme2.5_11661.1_g00001.1, Sme2.5_11664.1_g00003.1, Sme2.5_11669.1_g00002.1, Sme2.5_11669.1_g00003.1, Sme2.5_11682.1_g00004.1, Sme2.5_11697.1_g00003.1, Sme2.5_11708.1_g00001.1, Sme2.5_11708.1_g00002.1, Sme2.5_11708.1_g00003.1, Sme2.5_11708.1_g00004.1, Sme2.5_11708.1_g00005.1, Sme2.5_11716.1_g00001.1, Sme2.5_11729.1_g00001.1, Sme2.5_11752.1_g00001.1, Sme2.5_11790.1_g00003.1, Sme2.5_11798.1_g00001.1, Sme2.5_11803.1_g00001.1, Sme2.5_11817.1_g00001.1, Sme2.5_11854.1_g00001.1, Sme2.5_11854.1_g00002.1, Sme2.5_11876.1_g00005.1, Sme2.5_11897.1_g00002.1, Sme2.5_11932.1_g00001.1,
Sme2.5_11936.1_g00003.1, Sme2.5_11953.1_g00001.1, Sme2.5_11962.1_g00001.1, Sme2.5_11975.1_g00001.1, Sme2.5_11977.1_g00003.1, Sme2.5_12029.1_g00003.1, Sme2.5_12042.1_g00001.1, Sme2.5_12051.1_g00001.1, Sme2.5_12140.1_g00001.1, Sme2.5_12140.1_g00002.1, Sme2.5_12140.1_g00003.1, Sme2.5_12140.1_g00004.1, Sme2.5_12146.1_g00001.1, Sme2.5_12156.1_g00001.1, Sme2.5_12210.1_g00001.1, Sme2.5_12211.1_g00001.1, Sme2.5_12267.1_g00006.1, Sme2.5_12298.1_g00002.1, Sme2.5_12311.1_g00003.1, Sme2.5_12327.1_g00002.1, Sme2.5_12332.1_g00003.1, Sme2.5_12347.1_g00004.1, Sme2.5_12355.1_g00001.1, Sme2.5_12378.1_g00001.1, Sme2.5_12385.1_g00001.1,
Sme2.5_12391.1_g00001.1, Sme2.5_12422.1_g00001.1, Sme2.5_12437.1_g00001.1, Sme2.5_12456.1_g00001.1, Sme2.5_12456.1_g00002.1, Sme2.5_12476.1_g00001.1, Sme2.5_12492.1_g00001.1, Sme2.5_12515.1_g00001.1, Sme2.5_12518.1_g00002.1, Sme2.5_12537.1_g00002.1, Sme2.5_12538.1_g00001.1, Sme2.5_12571.1_g00001.1, Sme2.5_12584.1_g00001.1, Sme2.5_12590.1_g00002.1, Sme2.5_12590.1_g00003.1, Sme2.5_12592.1_g00001.1, Sme2.5_12599.1_g00002.1, Sme2.5_12612.1_g00001.1, Sme2.5_12673.1_g00001.1, Sme2.5_12676.1_g00001.1, Sme2.5_12700.1_g00003.1, Sme2.5_12711.1_g00004.1, Sme2.5_12724.1_g00002.1, Sme2.5_12751.1_g00002.1, Sme2.5_12772.1_g00001.1,
Sme2.5_12789.1_g00002.1, Sme2.5_12789.1_g00003.1, Sme2.5_12819.1_g00004.1, Sme2.5_12826.1_g00001.1, Sme2.5_12852.1_g00002.1, Sme2.5_12882.1_g00004.1, Sme2.5_12889.1_g00001.1, Sme2.5_12891.1_g00001.1, Sme2.5_12891.1_g00002.1, Sme2.5_12897.1_g00001.1, Sme2.5_12922.1_g00001.1, Sme2.5_12933.1_g00001.1, Sme2.5_12949.1_g00002.1, Sme2.5_12979.1_g00001.1, Sme2.5_12984.1_g00002.1, Sme2.5_12995.1_g00002.1, Sme2.5_13034.1_g00001.1, Sme2.5_13035.1_g00002.1, Sme2.5_13038.1_g00003.1, Sme2.5_13041.1_g00001.1, Sme2.5_13054.1_g00002.1, Sme2.5_13085.1_g00001.1, Sme2.5_13085.1_g00004.1, Sme2.5_13108.1_g00002.1, Sme2.5_13135.1_g00002.1,
Sme2.5_13144.1_g00002.1, Sme2.5_13206.1_g00001.1, Sme2.5_13219.1_g00002.1, Sme2.5_13227.1_g00001.1, Sme2.5_13252.1_g00001.1, Sme2.5_13252.1_g00002.1, Sme2.5_13252.1_g00003.1, Sme2.5_13252.1_g00004.1, Sme2.5_13264.1_g00003.1, Sme2.5_13269.1_g00001.1, Sme2.5_13285.1_g00002.1, Sme2.5_13293.1_g00002.1, Sme2.5_13314.1_g00001.1, Sme2.5_13340.1_g00003.1, Sme2.5_13373.1_g00002.1, Sme2.5_13387.1_g00001.1, Sme2.5_13394.1_g00001.1, Sme2.5_13404.1_g00001.1, Sme2.5_13436.1_g00001.1, Sme2.5_13457.1_g00003.1, Sme2.5_13470.1_g00001.1, Sme2.5_13535.1_g00004.1, Sme2.5_13591.1_g00001.1, Sme2.5_13616.1_g00003.1, Sme2.5_13642.1_g00001.1,
Sme2.5_13651.1_g00002.1, Sme2.5_13724.1_g00002.1, Sme2.5_13741.1_g00002.1, Sme2.5_13742.1_g00001.1, Sme2.5_13756.1_g00002.1, Sme2.5_13785.1_g00001.1, Sme2.5_13795.1_g00001.1, Sme2.5_13807.1_g00002.1, Sme2.5_13814.1_g00003.1, Sme2.5_13833.1_g00003.1, Sme2.5_13839.1_g00002.1, Sme2.5_13842.1_g00003.1, Sme2.5_13845.1_g00001.1, Sme2.5_13865.1_g00001.1, Sme2.5_13874.1_g00002.1, Sme2.5_13874.1_g00003.1, Sme2.5_13874.1_g00004.1, Sme2.5_13887.1_g00001.1, Sme2.5_13888.1_g00001.1, Sme2.5_13893.1_g00001.1, Sme2.5_13895.1_g00001.1, Sme2.5_13906.1_g00002.1, Sme2.5_13913.1_g00001.1, Sme2.5_13913.1_g00002.1, Sme2.5_13913.1_g00003.1,
Sme2.5_13948.1_g00003.1, Sme2.5_13959.1_g00001.1, Sme2.5_13967.1_g00002.1, Sme2.5_13987.1_g00001.1, Sme2.5_13987.1_g00002.1, Sme2.5_13987.1_g00003.1, Sme2.5_13987.1_g00004.1, Sme2.5_13987.1_g00007.1, Sme2.5_13987.1_g00008.1, Sme2.5_13988.1_g00002.1, Sme2.5_14004.1_g00001.1, Sme2.5_14004.1_g00002.1, Sme2.5_14018.1_g00001.1, Sme2.5_14047.1_g00001.1, Sme2.5_14055.1_g00002.1, Sme2.5_14063.1_g00002.1, Sme2.5_14064.1_g00002.1, Sme2.5_14196.1_g00001.1, Sme2.5_14197.1_g00002.1, Sme2.5_14211.1_g00001.1, Sme2.5_14228.1_g00001.1, Sme2.5_14240.1_g00003.1, Sme2.5_14279.1_g00001.1, Sme2.5_14283.1_g00002.1, Sme2.5_14284.1_g00001.1,
Sme2.5_14325.1_g00001.1, Sme2.5_14352.1_g00001.1, Sme2.5_14361.1_g00008.1, Sme2.5_14375.1_g00002.1, Sme2.5_14436.1_g00004.1, Sme2.5_14453.1_g00001.1, Sme2.5_14466.1_g00001.1, Sme2.5_14497.1_g00002.1, Sme2.5_14525.1_g00001.1, Sme2.5_14533.1_g00001.1, Sme2.5_14540.1_g00002.1, Sme2.5_14574.1_g00001.1, Sme2.5_14634.1_g00001.1, Sme2.5_14646.1_g00001.1, Sme2.5_14726.1_g00001.1, Sme2.5_14738.1_g00002.1, Sme2.5_14774.1_g00001.1, Sme2.5_14780.1_g00001.1, Sme2.5_14799.1_g00001.1, Sme2.5_14804.1_g00001.1, Sme2.5_14804.1_g00002.1, Sme2.5_14804.1_g00003.1, Sme2.5_14804.1_g00004.1, Sme2.5_14804.1_g00005.1, Sme2.5_14804.1_g00006.1,
Sme2.5_14807.1_g00003.1, Sme2.5_14820.1_g00001.1, Sme2.5_14826.1_g00001.1, Sme2.5_14849.1_g00001.1, Sme2.5_14906.1_g00002.1, Sme2.5_14935.1_g00002.1, Sme2.5_14989.1_g00002.1, Sme2.5_15024.1_g00003.1, Sme2.5_15063.1_g00001.1, Sme2.5_15096.1_g00003.1, Sme2.5_15153.1_g00001.1, Sme2.5_15165.1_g00002.1, Sme2.5_15165.1_g00003.1, Sme2.5_15200.1_g00002.1, Sme2.5_15255.1_g00001.1, Sme2.5_15260.1_g00001.1, Sme2.5_15261.1_g00001.1, Sme2.5_15261.1_g00002.1, Sme2.5_15278.1_g00001.1, Sme2.5_15286.1_g00004.1, Sme2.5_15300.1_g00001.1, Sme2.5_15318.1_g00001.1, Sme2.5_15318.1_g00002.1, Sme2.5_15326.1_g00002.1, Sme2.5_15344.1_g00001.1,
Sme2.5_15367.1_g00001.1, Sme2.5_15402.1_g00002.1, Sme2.5_15409.1_g00001.1, Sme2.5_15448.1_g00002.1, Sme2.5_15453.1_g00001.1, Sme2.5_15479.1_g00001.1, Sme2.5_15495.1_g00001.1, Sme2.5_15499.1_g00001.1, Sme2.5_15527.1_g00001.1, Sme2.5_15557.1_g00001.1, Sme2.5_15577.1_g00002.1, Sme2.5_15589.1_g00002.1, Sme2.5_15592.1_g00002.1, Sme2.5_15592.1_g00003.1, Sme2.5_15617.1_g00001.1, Sme2.5_15628.1_g00001.1, Sme2.5_15628.1_g00002.1, Sme2.5_15673.1_g00004.1, Sme2.5_15711.1_g00001.1, Sme2.5_15725.1_g00001.1, Sme2.5_15738.1_g00002.1, Sme2.5_15790.1_g00002.1, Sme2.5_15810.1_g00001.1, Sme2.5_15810.1_g00002.1, Sme2.5_15810.1_g00003.1,
Sme2.5_15834.1_g00001.1, Sme2.5_15847.1_g00001.1, Sme2.5_15864.1_g00001.1, Sme2.5_15891.1_g00001.1, Sme2.5_15895.1_g00001.1, Sme2.5_15946.1_g00002.1, Sme2.5_15980.1_g00002.1, Sme2.5_15986.1_g00002.1, Sme2.5_16009.1_g00001.1, Sme2.5_16009.1_g00002.1, Sme2.5_16102.1_g00001.1, Sme2.5_16115.1_g00001.1, Sme2.5_16118.1_g00003.1, Sme2.5_16124.1_g00001.1, Sme2.5_16135.1_g00001.1, Sme2.5_16150.1_g00003.1, Sme2.5_16150.1_g00004.1, Sme2.5_16150.1_g00005.1, Sme2.5_16150.1_g00006.1, Sme2.5_16150.1_g00007.1, Sme2.5_16169.1_g00001.1, Sme2.5_16173.1_g00002.1, Sme2.5_16181.1_g00002.1, Sme2.5_16186.1_g00001.1, Sme2.5_16194.1_g00001.1,
Sme2.5_16245.1_g00001.1, Sme2.5_16264.1_g00001.1, Sme2.5_16283.1_g00001.1, Sme2.5_16340.1_g00002.1, Sme2.5_16343.1_g00003.1, Sme2.5_16430.1_g00001.1, Sme2.5_16442.1_g00001.1, Sme2.5_16442.1_g00002.1, Sme2.5_16442.1_g00003.1, Sme2.5_16459.1_g00001.1, Sme2.5_16462.1_g00001.1, Sme2.5_16463.1_g00001.1, Sme2.5_16464.1_g00001.1, Sme2.5_16480.1_g00002.1, Sme2.5_16546.1_g00002.1, Sme2.5_16618.1_g00001.1, Sme2.5_16649.1_g00001.1, Sme2.5_16699.1_g00001.1, Sme2.5_16741.1_g00002.1, Sme2.5_16761.1_g00002.1, Sme2.5_16825.1_g00001.1, Sme2.5_16838.1_g00001.1, Sme2.5_16870.1_g00001.1, Sme2.5_16871.1_g00001.1, Sme2.5_16877.1_g00001.1,
Sme2.5_16977.1_g00002.1, Sme2.5_17039.1_g00001.1, Sme2.5_17094.1_g00001.1, Sme2.5_17094.1_g00002.1, Sme2.5_17120.1_g00001.1, Sme2.5_17131.1_g00001.1, Sme2.5_17192.1_g00001.1, Sme2.5_17278.1_g00001.1, Sme2.5_17281.1_g00001.1, Sme2.5_17326.1_g00001.1, Sme2.5_17355.1_g00001.1, Sme2.5_17387.1_g00001.1, Sme2.5_17387.1_g00002.1, Sme2.5_17393.1_g00002.1, Sme2.5_17509.1_g00001.1, Sme2.5_17533.1_g00001.1, Sme2.5_17554.1_g00002.1, Sme2.5_17570.1_g00002.1, Sme2.5_17574.1_g00001.1, Sme2.5_17574.1_g00002.1, Sme2.5_17642.1_g00001.1, Sme2.5_17710.1_g00002.1, Sme2.5_17748.1_g00001.1, Sme2.5_17749.1_g00001.1, Sme2.5_17749.1_g00005.1,
Sme2.5_17802.1_g00001.1, Sme2.5_17862.1_g00002.1, Sme2.5_17895.1_g00001.1, Sme2.5_17925.1_g00001.1, Sme2.5_17965.1_g00001.1, Sme2.5_17980.1_g00001.1, Sme2.5_17981.1_g00001.1, Sme2.5_18007.1_g00001.1, Sme2.5_18075.1_g00001.1, Sme2.5_18075.1_g00002.1, Sme2.5_18085.1_g00001.1, Sme2.5_18085.1_g00002.1, Sme2.5_18124.1_g00003.1, Sme2.5_18140.1_g00001.1, Sme2.5_18213.1_g00001.1, Sme2.5_18219.1_g00002.1, Sme2.5_18247.1_g00001.1, Sme2.5_18251.1_g00002.1, Sme2.5_18251.1_g00003.1, Sme2.5_18251.1_g00004.1, Sme2.5_18251.1_g00005.1, Sme2.5_18339.1_g00001.1, Sme2.5_18340.1_g00001.1, Sme2.5_18342.1_g00001.1, Sme2.5_18358.1_g00001.1,
Sme2.5_18358.1_g00002.1, Sme2.5_18369.1_g00001.1, Sme2.5_18392.1_g00002.1, Sme2.5_18392.1_g00003.1, Sme2.5_18397.1_g00002.1, Sme2.5_18420.1_g00001.1, Sme2.5_18469.1_g00001.1, Sme2.5_18526.1_g00001.1, Sme2.5_18557.1_g00001.1, Sme2.5_18599.1_g00001.1, Sme2.5_18651.1_g00001.1, Sme2.5_18713.1_g00001.1, Sme2.5_18713.1_g00002.1, Sme2.5_18713.1_g00003.1, Sme2.5_18713.1_g00004.1, Sme2.5_18742.1_g00002.1, Sme2.5_18752.1_g00001.1, Sme2.5_18754.1_g00002.1, Sme2.5_18783.1_g00001.1, Sme2.5_18790.1_g00001.1, Sme2.5_18790.1_g00002.1, Sme2.5_18863.1_g00001.1, Sme2.5_18869.1_g00001.1, Sme2.5_18889.1_g00001.1, Sme2.5_18889.1_g00002.1,
Sme2.5_18940.1_g00002.1, Sme2.5_18940.1_g00003.1, Sme2.5_18965.1_g00001.1, Sme2.5_18984.1_g00001.1, Sme2.5_19077.1_g00001.1, Sme2.5_19099.1_g00001.1, Sme2.5_19099.1_g00002.1, Sme2.5_19155.1_g00001.1, Sme2.5_19173.1_g00001.1, Sme2.5_19184.1_g00001.1, Sme2.5_19215.1_g00002.1, Sme2.5_19244.1_g00001.1, Sme2.5_19244.1_g00002.1, Sme2.5_19270.1_g00001.1, Sme2.5_19293.1_g00001.1, Sme2.5_19319.1_g00001.1, Sme2.5_19343.1_g00001.1, Sme2.5_19460.1_g00001.1, Sme2.5_19535.1_g00001.1, Sme2.5_19578.1_g00001.1, Sme2.5_19618.1_g00001.1, Sme2.5_19628.1_g00001.1, Sme2.5_19670.1_g00001.1, Sme2.5_19738.1_g00001.1, Sme2.5_19746.1_g00001.1,
Sme2.5_19768.1_g00001.1, Sme2.5_19833.1_g00001.1, Sme2.5_19928.1_g00001.1, Sme2.5_20069.1_g00001.1, Sme2.5_20077.1_g00001.1, Sme2.5_20101.1_g00001.1, Sme2.5_20157.1_g00001.1, Sme2.5_20175.1_g00001.1, Sme2.5_20186.1_g00001.1, Sme2.5_20247.1_g00001.1, Sme2.5_20253.1_g00001.1, Sme2.5_20255.1_g00001.1, Sme2.5_20521.1_g00001.1, Sme2.5_20618.1_g00001.1, Sme2.5_20662.1_g00001.1, Sme2.5_20663.1_g00001.1, Sme2.5_20888.1_g00002.1, Sme2.5_20974.1_g00001.1, Sme2.5_20980.1_g00001.1, Sme2.5_21013.1_g00001.1, Sme2.5_21022.1_g00001.1, Sme2.5_21023.1_g00001.1, Sme2.5_21044.1_g00001.1, Sme2.5_21054.1_g00001.1, Sme2.5_21088.1_g00002.1,
Sme2.5_21102.1_g00001.1, Sme2.5_21285.1_g00001.1, Sme2.5_21397.1_g00001.1, Sme2.5_21440.1_g00001.1, Sme2.5_21440.1_g00002.1, Sme2.5_21470.1_g00001.1, Sme2.5_21584.1_g00001.1, Sme2.5_21670.1_g00002.1, Sme2.5_21823.1_g00001.1, Sme2.5_21881.1_g00001.1, Sme2.5_22054.1_g00001.1, Sme2.5_22091.1_g00001.1, Sme2.5_22100.1_g00001.1, Sme2.5_22110.1_g00001.1, Sme2.5_22267.1_g00001.1, Sme2.5_22416.1_g00002.1, Sme2.5_22734.1_g00001.1, Sme2.5_22739.1_g00001.1, Sme2.5_22889.1_g00002.1, Sme2.5_22971.1_g00001.1, Sme2.5_22971.1_g00002.1, Sme2.5_22990.1_g00001.1, Sme2.5_23040.1_g00001.1, Sme2.5_23125.1_g00001.1, Sme2.5_23227.1_g00002.1,
Sme2.5_23227.1_g00003.1, Sme2.5_23238.1_g00001.1, Sme2.5_23247.1_g00001.1, Sme2.5_23352.1_g00001.1, Sme2.5_23511.1_g00001.1, Sme2.5_23612.1_g00001.1, Sme2.5_23616.1_g00001.1, Sme2.5_23749.1_g00001.1, Sme2.5_23931.1_g00001.1, Sme2.5_24005.1_g00001.1, Sme2.5_24057.1_g00001.1, Sme2.5_24274.1_g00001.1, Sme2.5_24343.1_g00001.1, Sme2.5_24435.1_g00001.1, Sme2.5_24484.1_g00001.1, Sme2.5_24561.1_g00001.1, Sme2.5_24583.1_g00001.1, Sme2.5_24596.1_g00001.1, Sme2.5_24667.1_g00001.1, Sme2.5_24753.1_g00001.1, Sme2.5_24757.1_g00001.1, Sme2.5_24757.1_g00002.1, Sme2.5_24767.1_g00001.1, Sme2.5_24834.1_g00001.1, Sme2.5_24932.1_g00001.1,
Sme2.5_24983.1_g00001.1, Sme2.5_25181.1_g00001.1, Sme2.5_25594.1_g00001.1, Sme2.5_25594.1_g00002.1, Sme2.5_25982.1_g00001.1, Sme2.5_26076.1_g00001.1, Sme2.5_26214.1_g00001.1, Sme2.5_26401.1_g00001.1, Sme2.5_26404.1_g00001.1, Sme2.5_26456.1_g00001.1, Sme2.5_26635.1_g00001.1, Sme2.5_26655.1_g00001.1, Sme2.5_27007.1_g00001.1, Sme2.5_27277.1_g00001.1, Sme2.5_27641.1_g00001.1, Sme2.5_27875.1_g00001.1, Sme2.5_28003.1_g00001.1, Sme2.5_28064.1_g00001.1, Sme2.5_28111.1_g00001.1, Sme2.5_28154.1_g00001.1, Sme2.5_28195.1_g00001.1, Sme2.5_28231.1_g00001.1, Sme2.5_28578.1_g00001.1, Sme2.5_28655.1_g00001.1, Sme2.5_28682.1_g00001.1,
Sme2.5_28771.1_g00001.1, Sme2.5_28772.1_g00001.1, Sme2.5_28814.1_g00001.1, Sme2.5_29109.1_g00001.1, Sme2.5_29219.1_g00001.1, Sme2.5_29362.1_g00001.1, Sme2.5_29402.1_g00001.1, Sme2.5_29478.1_g00001.1, Sme2.5_29528.1_g00001.1, Sme2.5_29816.1_g00001.1, Sme2.5_29928.1_g00001.1, Sme2.5_30192.1_g00001.1, Sme2.5_30225.1_g00001.1, Sme2.5_30280.1_g00001.1, Sme2.5_31120.1_g00001.1, Sme2.5_31171.1_g00001.1, Sme2.5_32778.1_g00001.1, Sme2.5_33123.1_g00001.1, Sme2.5_33253.1_g00001.1, Sme2.5_33849.1_g00001.1

Regulon: Sme2.5_02064.1_g00003.1 targets
